Spliceosome - Laccaria bicolor
KEGG pathway lbc03040
Organism: Laccaria bicolor (Eukaryotes > Fungi > Basidiomycetes > Agaricomycetes)
Projected from a reference pathway through KEGG orthologs, so not all of it need apply to this organism.
Class: Genetic Information Processing > Transcription

Genes:
  LACBIDRAFT_144334: hypothetical protein [K13095]
  LACBIDRAFT_180966: hypothetical protein [K12836]
  LACBIDRAFT_230113: hypothetical protein [K12837]
  LACBIDRAFT_151181: hypothetical protein [K12811; EC 5.6.2.7]
  LACBIDRAFT_186980: hypothetical protein [K12812; EC 5.6.2.7]
  LACBIDRAFT_182393: hypothetical protein [K12858; EC 5.6.2.7]
  LACBIDRAFT_240054: hypothetical protein [K12854; EC 5.6.2.6]
  LACBIDRAFT_181468: hypothetical protein [K12852]
  LACBIDRAFT_296423: hypothetical protein [K28512]
  LACBIDRAFT_291675: hypothetical protein [K28450]
  LACBIDRAFT_176672: hypothetical protein [K28527]
  LACBIDRAFT_294271: hypothetical protein [K12817]
  LACBIDRAFT_246820: hypothetical protein [K12819]
  LACBIDRAFT_301208: hypothetical protein [K12818; EC 5.6.2.6]
  LACBIDRAFT_234758: hypothetical protein [K12820; EC 5.6.2.6]
  LACBIDRAFT_325530: hypothetical protein [K12820; EC 5.6.2.6]
  LACBIDRAFT_251796: hypothetical protein [K11086]
  LACBIDRAFT_184078: small nuclear ribonucleoprotein SnRNP [K11087]
  LACBIDRAFT_187180: hypothetical protein [K11096]
  LACBIDRAFT_305908: hypothetical protein [K11088]
  LACBIDRAFT_300913: hypothetical protein [K11097]
  LACBIDRAFT_181948: hypothetical protein [K11098]
  LACBIDRAFT_237613: hypothetical protein [K11099]
  LACBIDRAFT_319933: hypothetical protein [K11093]
  LACBIDRAFT_309444: hypothetical protein [K11095]
  LACBIDRAFT_151359: hypothetical protein [K12821]
  LACBIDRAFT_308908: hypothetical protein [K12822]
  LACBIDRAFT_184803: hypothetical protein [K12823; EC 5.6.2.7]
  LACBIDRAFT_382848: glu-rich pro-rich WW domain-containing protein [K12824]
  LACBIDRAFT_187376: hypothetical protein [K11092]
  LACBIDRAFT_190969: hypothetical protein [K11094]
  LACBIDRAFT_293399: hypothetical protein [K12825]
  LACBIDRAFT_302050: hypothetical protein [K12825]
  LACBIDRAFT_170594: hypothetical protein [K12826]
  LACBIDRAFT_182440: hypothetical protein [K12828]
  LACBIDRAFT_157663: hypothetical protein [K12829]
  LACBIDRAFT_320441: hypothetical protein [K12830]
  LACBIDRAFT_189440: hypothetical protein [K12831]
  LACBIDRAFT_301223: hypothetical protein [K12832]
  LACBIDRAFT_183183: hypothetical protein [K12833]
  LACBIDRAFT_243953: hypothetical protein [K12834]
  LACBIDRAFT_187015: hypothetical protein [K12839]
  LACBIDRAFT_305937: hypothetical protein [K12840]
  LACBIDRAFT_313806: hypothetical protein [K12842]
  LACBIDRAFT_234402: hypothetical protein [K12621]
  LACBIDRAFT_246149: hypothetical protein [K12622]
  LACBIDRAFT_253907: hypothetical protein [K12622]
  LACBIDRAFT_186866: hypothetical protein [K12624]
  LACBIDRAFT_180652: hypothetical protein [K12625]
  LACBIDRAFT_234170: hypothetical protein [K12626]
  LACBIDRAFT_297547: hypothetical protein [K12627]
  LACBIDRAFT_254221: hypothetical protein [K12843]
  LACBIDRAFT_309395: hypothetical protein [K09567; EC 5.2.1.8]
  LACBIDRAFT_245937: hypothetical protein [K12844]
  LACBIDRAFT_176816: small nucleolar ribonucleoprotein SNU13 [K12845]
  LACBIDRAFT_323426: hypothetical protein [K12855]
  LACBIDRAFT_182594: hypothetical protein [K12856]
  LACBIDRAFT_188632: hypothetical protein [K12857]
  LACBIDRAFT_191714: hypothetical protein [K12859]
  LACBIDRAFT_309141: hypothetical protein [K12859]
  LACBIDRAFT_315961: hypothetical protein [K12846]
  LACBIDRAFT_399296: spindle pole body protein [K12847]
  LACBIDRAFT_297245: hypothetical protein [K11984]
  LACBIDRAFT_313756: hypothetical protein [K12848]
  LACBIDRAFT_316131: hypothetical protein [K12849]
  LACBIDRAFT_170847: hypothetical protein [K10599; EC 2.3.2.27]
  LACBIDRAFT_179365: hypothetical protein [K12860]
  LACBIDRAFT_301771: hypothetical protein [K12861]
  LACBIDRAFT_316429: hypothetical protein [K12863]
  LACBIDRAFT_311834: hypothetical protein [K12864]
  LACBIDRAFT_171471: hypothetical protein [K03283]
  LACBIDRAFT_291002: hypothetical protein [K03283]
  LACBIDRAFT_229229: hypothetical protein [K06063]
  LACBIDRAFT_316064: hypothetical protein [K12867]
  LACBIDRAFT_233184: hypothetical protein [K12868]
  LACBIDRAFT_306807: hypothetical protein [K12869]
  LACBIDRAFT_180818: hypothetical protein [K12870]
  LACBIDRAFT_191564: hypothetical protein [K12733; EC 5.2.1.8]
  LACBIDRAFT_306008: hypothetical protein [K09564; EC 5.2.1.8]
  LACBIDRAFT_163308: hypothetical protein [K12871]
  LACBIDRAFT_159735: hypothetical protein [K12872]
  LACBIDRAFT_246335: hypothetical protein [K12873]
  LACBIDRAFT_325627: hypothetical protein [K13106]
  LACBIDRAFT_163689: hypothetical protein [K13107]
  LACBIDRAFT_245278: hypothetical protein [K13108]
  LACBIDRAFT_182886: hypothetical protein [K13025; EC 5.6.2.7]
  LACBIDRAFT_311642: hypothetical protein [K13025; EC 5.6.2.7]
  LACBIDRAFT_291269: hypothetical protein [K12877]
  LACBIDRAFT_291759: hypothetical protein [K12878]
  LACBIDRAFT_305781: hypothetical protein [K12879]
  LACBIDRAFT_311542: hypothetical protein [K12880]
  LACBIDRAFT_297468: hypothetical protein [K12881]
  LACBIDRAFT_297588: hypothetical protein [K12881]
  LACBIDRAFT_297749: hypothetical protein [K12881]
  LACBIDRAFT_303728: hypothetical protein [K12882]
  LACBIDRAFT_178312: hypothetical protein [K12883]
  LACBIDRAFT_318898: hypothetical protein [K12891]
  LACBIDRAFT_306110: hypothetical protein [K12893]
  LACBIDRAFT_237463: hypothetical protein [K12897]
